A KEGG organism pathway
Organism: Shewanella piezotolerans (Prokaryotes > Bacteria > other Gammaproteobacteria > Shewanella)
Projected from a reference pathway through KEGG orthologs, so not all of it need apply to this organism.

Interactions and regulation (reference wiring, genes placed by orthology):
Key: -> activation, -| inhibition, => induced expression, =| repressed expression, --- binding, -+- dissociation, ..> indirect effect, -/- lost interaction, ... state change.
Orthophosphate is linked to swp_1265 [phoR] (relation type not given)
swp_1265 [phoR] -> swp_1264 [phoB] (phosphorylation)
swp_1264 [phoB] => swp_1292 [ALP] group (swp_1292 [ALP], swp_1294 [ALP], swp_3844 [ALP], swp_4477 [ALP])
Nitrate/Nitrite is linked to swp_3960 [narQ] (relation type not given)
swp_3960 [narQ] -> swp_3961 [narP]; swp_1815 [narL] (phosphorylation)
Magnesium cation is linked to swp_2248 [phoQ]/swp_3573 [phoQ] (relation type not given)
swp_2248 [phoQ]/swp_3573 [phoQ] -> swp_2249 [phoP]/swp_3572 [phoP] (phosphorylation)
Polymyxin B is linked to swp_2248 [phoQ]/swp_3573 [phoQ] (relation type not given)
Potassium cation is linked to swp_4864 [envZ] (relation type not given)
swp_4864 [envZ] -> swp_4862 [ompR] (phosphorylation)
swp_4862 [ompR] => swp_2517 [ompF]
L-Fucose is linked to swp_1720 [fusK] (relation type not given)
swp_0242 [cpxA] -> swp_0243 [cpxR]/swp_2595 [cpxR] (phosphorylation)
D-Glucose is linked to swp_3476 [rcsF] (relation type not given)
swp_1368 [csrA] => swp_1351 [barA]
swp_1351 [barA] -> swp_2798 [uvrY]/swp_2799 [uvrY] (phosphorylation)
Trimethylamine N-oxide is linked to swp_1072 [torS] (relation type not given)
swp_1072 [torS] -> swp_1068 [torR] (phosphorylation)
swp_1068 [torR] => swp_3990 [torC]; swp_3991 [torA]; swp_3992 [torD]

Genes:
swp_1265: Phosphate regulon sensor protein PhoR [K07636; EC 2.7.13.3]
swp_1264: Response regulator receiver:Transcriptional regulatory protein [K07657]
swp_1292: Alkaline phosphatase [K01077; EC 3.1.3.1]
swp_1294: Alkaline phosphatase [K01077; EC 3.1.3.1]
swp_3844: Alkaline phosphatase, putative [K01077; EC 3.1.3.1]
swp_4477: Cold-active alkaline phosphatase [K01077; EC 3.1.3.1]
swp_0867: Twin-arginine translocation pathway signal [K01113; EC 3.1.3.1]
[EC:3.1.3.1]
swp_1267: Phosphate-binding protein [K02040]
swp_5140: Phosphate ABC transporter, periplasmic phosphate-binding protein [K02040]
swp_2248: ATP-binding region, ATPase-like:Histidine kinase, HAMP region [K07637; EC 2.7.13.3]
swp_3573: ATP-binding region, ATPase-like:Histidine kinase, HAMP region [K07637; EC 2.7.13.3]
swp_2249: Response regulator receiver:Transcriptional regulatory protein [K07660]
swp_3572: DNA-binding response regulator [K07660]
swp_4864: ATP-binding region, ATPase-like:Histidine kinase, HAMP region:Histidine kinase [K07638; EC 2.7.13.3]
swp_4862: Response regulator receiver:Transcriptional regulatory protein [K07659]
swp_2517: Outer membrane porin, putative [K09476]
swp_0242: ATP-binding region, ATPase-like:Histidine kinase, HAMP region:Histidine kinase [K07640; EC 2.7.13.3]
swp_0243: Response regulator receiver:Transcriptional regulatory protein [K07662]
swp_2595: Response regulator receiver:Transcriptional regulatory protein [K07662]
swp_4811: Secretion protein HlyD [K07798]
swp_4812: Heavy metal efflux pump CzcA [K07787]
swp_1510: Flagellin [K02406]
swp_1511: Flagellin [K02406]
swp_5118: Flagellin [K02406]
swp_1538: Sigma-70 region 3:Sigma-70 region 2:Sigma-70 region 4 [K02405]
swp_5124: Sigma-70 region 3:Sigma-70 region 2:Sigma-70 region 4 [K02405]
swp_3616: MotA/TolQ/ExbB proton channel [K02556]
swp_5125: MotA/TolQ/ExbB proton channel [K02556]
swp_1072: Response regulator receiver:ATP-binding region, ATPase-like:Histidine kinase, HAMP region:Histidine kinase A:Hpt [K07647; EC 2.7.13.3]
swp_1068: Response regulator receiver:Transcriptional regulatory protein [K07772]
swp_3990: NapC/NirT cytochrome c [K03532]
swp_3991: Twin-arginine translocation pathway signal [K07811; EC 1.7.2.3]
swp_3992: Cytoplasmic chaperone TorD [K03533]
swp_4347: Aerobic respiration control protein ArcA [K07773]
swp_4835: Cytochrome oxidase assembly [K02259; EC 1.17.99.9]
swp_0015: Chromosomal replication initiator protein DnaA [K02313]
swp_4402: Anaerobic c4-dicarboxylate membrane transporter [K07792]
swp_3875: Malate dehydrogenase (oxaloacetate decarboxylating) (NADP+) [K00027; EC 1.1.1.38]
swp_0106: ABC transporter [K09697; EC 7.2.2.4]
swp_0105: Transport protein, putative [K09696]
swp_1815: Nitrate/nitrite DNA-binding response regulator, putative [K07684]
swp_3960: ATP-binding region, ATPase-like:Histidine kinase, HAMP region:Histidine kinase [K07674; EC 2.7.13.3]
swp_3961: Regulatory protein, LuxR:Response regulator receiver [K07685]
swp_1720: PAS domain protein [K20263; EC 2.7.13.3]
swp_3476: Lipoprotein, putative [K06080]
swp_1351: Response regulator receiver:ATP-binding region, ATPase-like:Histidine kinase, HAMP region:Histidine kinase A:Hpt [K07678; EC 2.7.13.3]
swp_2798: Regulatory protein, LuxR:Response regulator receiver [K07689]
swp_2799: Regulatory protein, LuxR:Response regulator receiver [K07689]
swp_1368: Carbon storage regulator [K03563]
swp_2482: Beta-lactamase, putative [K01467; EC 3.5.2.6]

The pathway described above: Two-component system - Shewanella piezotolerans
KEGG pathway swp02020
Class: Environmental Information Processing > Signal transduction
